Organism: Nelumbo nucifera
Source: SacredlotusCyc enzyme list, placed on PMN pathways by enzyme name (computationally predicted pathway/genome database)

Steps:
1. 3-(4-hydroxyphenyl)pyruvate + dioxygen => CO2 + homogentisate (EC 1.13.11.27)
   enzyme: 4-hydroxyphenylpyruvate dioxygenase, encoded by LOC104609470
2. H+ + homogentisate + phytyl diphosphate => 2-methyl-6-phytyl-1,4-benzoquinol + CO2 + diphosphate (EC 2.5.1.115)
   enzyme: homogentisate phytyltransferase, encoded by LOC104603204, LOC104597646
3. S-adenosyl-L-methionine + 2-methyl-6-phytyl-1,4-benzoquinol => H+ + 2,3-dimethyl-6-phytyl-1,4-benzoquinol + S-adenosyl-L-homocysteine (EC 2.1.1.295)
   enzyme: 2-methyl-6-phytyl-1,4-benzoquinone methyltransferase, encoded by LOC104612757, LOC104613253
4. 2,3-dimethyl-6-phytyl-1,4-benzoquinol => γ-tocopherol (EC 5.5.1.24)
   enzyme: gamma-tocopherol cyclase, encoded by LOC104595147
5. S-adenosyl-L-methionine + γ-tocopherol => H+ + S-adenosyl-L-homocysteine + α-tocopherol (EC 2.1.1.95)
   enzyme: gamma-tocopherol methyltransferase, encoded by LOC104611563, LOC104602530, LOC104590834, LOC104590835, LOC104590913
6. 2-methyl-6-phytyl-1,4-benzoquinol => δ-tocopherol (EC 5.5.1.24)
   enzyme: delta-tocopherol cyclase, encoded by LOC104595147
   follows step 2
7. S-adenosyl-L-methionine + δ-tocopherol => H+ + β-tocopherol + S-adenosyl-L-homocysteine (EC 2.1.1.95)
   enzyme: delta-tocopherol methyltransferase, encoded by LOC104611563, LOC104602530, LOC104590834, LOC104590835, LOC104590913

Genes (11): LOC104609470, LOC104603204, LOC104597646, LOC104612757, LOC104613253, LOC104595147, LOC104611563, LOC104602530, LOC104590834, LOC104590835, LOC104590913

Pathway name: vitamin E biosynthesis (tocopherols)

Identifier: PWY-1422
Synonyms: tocopherol biosynthesis
Pathway class: Vitamin Biosynthesis; Quinol and Quinone Biosynthesis
Evidence in the reference record: computational

Summary (from the reference record of this pathway):
Vitamin E refers to a collection of tocopherols including alpha-, beta-, gamma-, and delta-tocopherols which differ only in the number and position of methyl groups on the chromanol ring. Tocopherols are essential dietary components for humans and animals and act primarily as antioxidants. As for plants, they are proposed to be involved in the protection of chloroplast lipids and chlorophylls against oxidative damages. Alpha-tocopherol has been shown with the highest vitamin E activity. Tocopherols are synthesized only by photosynthetic organisms. Genes of all the pathway enzymes have been cloned from Arabidopsis.
